A KEGG organism pathway
Organism: Ischnura elegans (blue-tailed damselfly) (Eukaryotes > Animals > Insects > other Insecta)
The steps and any description are KEGG's general ones. This genome's genes are matched to them by orthology.

Genes:
- LOC124168530 (124168530): polyubiquitin-C isoform X1 [K08770]
- RpL40 (124157940): ubiquitin-60S ribosomal protein L40 [K02927]
- LOC124157336 (124157336): ubiquitin-40S ribosomal protein S27a [K02977]
- Uba1 (124170990): ubiquitin-like modifier-activating enzyme 1 [K03178; EC 6.2.1.45]
- Aos1 (124161880): SUMO-activating enzyme subunit 1 [K10684; EC 6.2.1.45]
- Uba2 (124163481): SUMO-activating enzyme subunit 2 [K10685; EC 6.2.1.45]
- LOC124154708 (124154708): NEDD8-activating enzyme E1 catalytic subunit-like [K10686; EC 6.2.1.64]
- 124155380: NEDD8-activating enzyme E1 catalytic subunit-like [K10686; EC 6.2.1.64]
- LOC124171480 (124171480): NEDD8-activating enzyme E1 catalytic subunit-like isoform X1 [K10686; EC 6.2.1.64]
- Ubc6 (124170824): ubiquitin-conjugating enzyme E2-17 kDa isoform X1 [K10573; EC 2.3.2.23]
- vih (124156034): ubiquitin-conjugating enzyme E2 C [K06688; EC 2.3.2.23]
- eff (124160549): ubiquitin-conjugating enzyme E2-17 kDa [K06689; EC 2.3.2.23]
- 124172757: uncharacterized protein LOC124172757 [K20217; EC 2.3.2.23]
- 124164012: NEDD8-conjugating enzyme UBE2F-like isoform X1 [K10687; EC 2.3.2.34]
- Ube2g1 (124156190): ubiquitin-conjugating enzyme E2 G1 [K10575; EC 2.3.2.23]
- Ubc7 (124167046): ubiquitin-conjugating enzyme E2 G2 [K04555; EC 2.3.2.23]
- UbcE2H (124171587): ubiquitin-conjugating enzyme E2 H [K10576; EC 2.3.2.23]
- lwr (124169226): SUMO-conjugating enzyme UBC9 isoform X1 [K10577]
- 124170733: ubiquitin-conjugating enzyme E2 J1-like [K10578; EC 2.3.2.23]
- LOC124163986 (124163986): ubiquitin-conjugating enzyme E2 J2 [K04554; EC 2.3.2.23]
- Ubc4 (124158666): ubiquitin-conjugating enzyme E2-22 kDa [K04649; EC 2.3.2.23]
- LOC124156489 (124156489): ubiquitin-conjugating enzyme E2-18 kDa [K04552; EC 2.3.2.23]
- UbcE2M (124159301): NEDD8-conjugating enzyme Ubc12 [K10579; EC 2.3.2.34]
- LOC124165340 (124165340): ubiquitin-conjugating enzyme E2 N [K10580; EC 2.3.2.23]
- 124165858: (E3-independent) E2 ubiquitin-conjugating enzyme isoform X1 [K10581; EC 2.3.2.24]
- 124166831: ubiquitin-conjugating enzyme E2 Q2 isoform X1 [K10582; EC 2.3.2.23]
- 124155923: ubiquitin-conjugating enzyme E2Q-like protein CG4502 [K10582; EC 2.3.2.23]
- 124169068: ubiquitin-conjugating enzyme E2 R2 [K02207; EC 2.3.2.23]
- 124165091: ubiquitin-conjugating enzyme E2 S [K10583; EC 2.3.2.23]
- 124164123: ubiquitin-conjugating enzyme E2 W isoform X1 [K10688; EC 2.3.2.23, 2.3.2.25]
- LOC124161156 (124161156): ubiquitin-conjugating enzyme E2 Z-like isoform X1 [K10585; EC 2.3.2.23]
- Bruce (124167598): baculoviral IAP repeat-containing protein 6 [K10586; EC 2.3.2.23]
- Ube3a (124162947): ubiquitin-protein ligase E3A isoform X1 [K10587; EC 2.3.2.26]
- LOC124159416 (124159416): ubiquitin-protein ligase E3B [K10588; EC 2.3.2.26]
- 124157051: ubiquitin-protein ligase E3C [K10589; EC 2.3.2.26]
- Smurf (124159667): E3 ubiquitin-protein ligase SMURF1-like isoform X1 [K04678; EC 2.3.2.26]
- Su(dx) (124169710): E3 ubiquitin-protein ligase Su(dx) isoform X1 [K05633; EC 2.3.2.26]
- ctrip (124161080): E3 ubiquitin-protein ligase TRIP12 isoform X1 [K10590; EC 2.3.2.26]
- Nedd4 (124166094): E3 ubiquitin-protein ligase Nedd-4 isoform X1 [K10591; EC 2.3.2.26]
- HUWE1 (124171666): E3 ubiquitin-protein ligase HUWE1 isoform X1 [K10592; EC 2.3.2.26]
- hyd (124160882): E3 ubiquitin-protein ligase UBR5 isoform X1 [K10593; EC 2.3.2.26]
- 124167339: probable E3 ubiquitin-protein ligase HERC1 isoform X1 [K10594; EC 2.3.2.26]
- HERC2 (124156259): E3 ubiquitin-protein ligase HERC2 isoform X1 [K10595; EC 2.3.2.26]
- 124160201: probable E3 ubiquitin-protein ligase HERC4 isoform X1 [K10615; EC 2.3.2.26]
- Ube4A (124158863): ubiquitin conjugation factor E4 A [K10596; EC 2.3.2.27]
- Ube4B (124170624): ubiquitin conjugation factor E4 B isoform X1 [K10597; EC 2.3.2.27]
- STUB1 (124162185): E3 ubiquitin-protein ligase CHIP [K09561; EC 2.3.2.27]
- 124159089: RING-type E3 ubiquitin-protein ligase PPIL2 [K10598; EC 5.2.1.8]
- Prp19 (124158561): pre-mRNA-processing factor 19 [K10599; EC 2.3.2.27]
- 124153960: RING finger protein 37 [K10600; EC 2.3.2.27]
- LOC124165249 (124165249): E3 ubiquitin-protein ligase Mdm2-like [K06643; EC 2.3.2.27]
- Cbl (124166494): E3 ubiquitin-protein ligase CBL-B-B [K04707; EC 2.3.2.27]
- park (124160138): E3 ubiquitin-protein ligase parkin isoform X1 [K04556; EC 2.3.2.31]
- 124170825: E3 ubiquitin-protein ligase Siah1-like isoform X1 [K04506; EC 2.3.2.27]
- 124153387: E3 ubiquitin-protein ligase sina-like [K04506; EC 2.3.2.27]
- 124155425: E3 ubiquitin-protein ligase COP1-like isoform X1 [K10143; EC 2.3.2.27]
- LOC124157916 (124157916): RING finger and CHY zinc finger domain-containing protein 1-like isoform X1 [K10144; EC 2.3.2.27]
- LOC124169009 (124169009): death-associated inhibitor of apoptosis 1-like isoform X1 [K16061]
- Su(var)2-10 (124168782): E3 SUMO-protein ligase PIAS3 isoform X1 [K04706; EC 2.3.2.-]
- sip3 (124167726): E3 ubiquitin-protein ligase synoviolin B [K10601; EC 2.3.2.27]
- LOC124154488 (124154488): E3 ubiquitin-protein ligase FANCL [K10606; EC 2.3.2.27]
- LOC124159339 (124159339): E3 ubiquitin-protein ligase TRIM37-like isoform X1 [K10608; EC 2.3.2.27]
- Roc1a (124161943): RING-box protein 1A [K03868; EC 2.3.2.32]
- Cul1 (124166114): cullin-1 [K03347]
- SkpA (124162102): S-phase kinase-associated protein 1 [K03094]
- slmb (124155385): beta-TrCP [K03362]
- Skp2 (124159010): S-phase kinase-associated protein 2 [K03875]
- ago (124158912): F-box/WD repeat-containing protein 7 [K10260]
- 124154287: F-box only protein 2-like [K10099]
- Cul2 (124157317): cullin-2 [K03870]
- EloC (124155375): elongin-C [K03872]
- EloB (124164575): elongin-B [K03873]
- Vhl (124155282): von Hippel-Lindau disease tumor suppressor [K03871]
- 124167102: uncharacterized protein LOC124167102 [K03871]
- Cul3 (124168373): cullin-3 isoform X1 [K03869]
- Keap1 (124157778): kelch-like ECH-associated protein 1B [K10456]
- RhoBTB (124153955): rho-related BTB domain-containing protein 1 isoform X1 [K07868]
- Cul4 (124153772): cullin-4A [K10609]
- pic (124167728): DNA damage-binding protein 1 [K10610]
- 124158771: DNA damage-binding protein 2-like [K10140]
- 124170855: DNA excision repair protein ERCC-8-like [K10570]
- 124163796: DNA excision repair protein ERCC-8-like isoform X1 [K10570]
- abo (124166856): DET1 homolog [K10571]
- Cul5 (124164848): cullin-5 isoform X1 [K10612]
- lmgA (124157974): anaphase-promoting complex subunit 11 [K03358]
- mr (124159216): anaphase-promoting complex subunit 2 [K03349]
- 124157889: protein cortex-like isoform X1 [K03363]
- fzy (124163677): cell division cycle protein 20 homolog isoform X1 [K03363]
- fzr (124169107): fizzy-related protein homolog isoform X1 [K03364]
- shtd (124167725): anaphase-promoting complex subunit 1 [K03348]
- Cdc27 (124163330): cell division cycle protein 27 homolog isoform X1 [K03350]
- APC4 (124162867): anaphase-promoting complex subunit 4 [K03351]
- ida (124166381): anaphase-promoting complex subunit 5 [K03352]
- Cdc16 (124159924): cell division cycle protein 16 homolog [K03353]
- APC7 (124156635): anaphase-promoting complex subunit 7 isoform X1 [K03354]
- 124155773: cell division cycle protein 23 homolog isoform X1 [K03355]
- APC10 (124163879): anaphase-promoting complex subunit 10 [K03357]
- LOC124154240 (124154240): anaphase-promoting complex subunit 13 [K12456]
- LOC124155077 (124155077): anaphase-promoting complex subunit 15B-like isoform X1 [K25228]

This pathway is Ubiquitin mediated proteolysis - Ischnura elegans (blue-tailed damselfly).
KEGG pathway iel04120
Class: Genetic Information Processing > Folding, sorting and degradation

Protein ubiquitination plays an important role in eukaryotic cellular processes. It mainly functions as a signal for 26S proteasome dependent protein degradation. The addition of ubiquitin to proteins being degraded is performed by a reaction cascade consisting of three enzymes, named E1 (ubiquitin activating enzyme), E2 (ubiquitin conjugating enzyme), and E3 (ubiquitin ligase). Each E3 has specificity to its substrate, or proteins to be targeted by ubiquitination. Many E3s are discovered in eukaryotes and they are classified into four types: HECT type, U-box type, single RING-finger type, and multi-subunit RING-finger type. Multi-subunit RING-finger E3s are exemplified by cullin-Rbx E3s and APC/C. They consist of a RING-finger-containing subunit (RBX1 or RBX2) that functions to bind E2s, a scaffold-like cullin molecule, adaptor proteins, and a target recognizing subunit that binds substrates.
